One subsystem of EMBL GEMs Hyphomicrobium zavarzinii ATCC 27496 ZV 622, a genome-scale metabolic model of Hyphomicrobium zavarzinii ATCC 27496 ZV 622: 23 reactions and 10 genes.
The model file names no subsystems; reactions are grouped by the subsystem or pathway that their identifiers have in BiGG, VMH, KEGG or MetaCyc, so a group may be only a fragment of its pathway.

- Acetaldehyde [extracellular space] ⇌ Acetaldehyde [cytosol]. Acetaldehyde reversible transport, spontaneous (no gene).
- L-Arginine [extracellular space] + H+ [extracellular space] → L-Arginine [cytosol] + H+ [cytosol]. L arganine reversible transport via proton symport, encoded by WP_020086208.1.
- L-Arginine [extracellular space] ⇌ L-Arginine [cytosol]. ARGtiDF, encoded by WP_020086208.1.
- Benzoate [extracellular space] ⇌ Benzoate [cytosol]. Benzoate transport (diffusion), spontaneous (no gene).
- Choline [extracellular space] + H+ [extracellular space] ⇌ Choline [cytosol] + H+ [cytosol]. Choline transport via proton symport, no gene assigned.
- CO2 [extracellular space] ⇌ CO2 [cytosol]. CO2 transporter via diffusion, spontaneous (no gene).
- H+ [extracellular space] + D-Lactate [extracellular space] ⇌ H+ [cytosol] + D-Lactate [cytosol]. D lactate transport via proton symport, encoded by WP_026868097.1.
- Glycolate [extracellular space] + H+ [extracellular space] ⇌ Glycolate [cytosol] + H+ [cytosol]. Glycolate transport via proton symport, reversible, encoded by WP_026868097.1.
- Glycerol [cytosol] ⇌ Glycerol [extracellular space]. Glycerol transport via channel, encoded by WP_020086512.1.
- H2O [extracellular space] ⇌ H2O [cytosol]. H2O transport via diffusion, encoded by WP_020085263.1 (can also be spontaneous).
- Hydrogen sulfide [extracellular space] ⇌ Hydrogen sulfide [cytosol]. H2St, spontaneous (no gene).
- H+ [extracellular space] + Lactose [extracellular space] ⇌ H+ [cytosol] + Lactose [cytosol]. Lactose transport via proton symport, no gene assigned.
- H+ [extracellular space] + L-Lactate [extracellular space] ⇌ H+ [cytosol] + L-Lactate [cytosol]. L lactate reversible transport via proton symport, encoded by WP_026868097.1.
- H+ [extracellular space] + L-Lysine [extracellular space] → H+ [cytosol] + L-Lysine [cytosol]. L lysine reversible transport via proton symport, encoded by WP_020087427.1.
- L-Lysine [extracellular space] ⇌ L-Lysine [cytosol]. LYStiDF, encoded by WP_020086208.1.
- Ammonium [extracellular space] ⇌ Ammonium [cytosol]. Ammonia reversible transport, encoded by WP_020086765.1 (can also be spontaneous).
- O2 [extracellular space] ⇌ O2 [cytosol]. O2 transport  diffusion, spontaneous (no gene).
- H+ [extracellular space] + Phosphate [extracellular space] ⇌ H+ [cytosol] + Phosphate [cytosol]. Phosphate reversible transport via symport, encoded by WP_020086781.1 or WP_020087809.1.
- 2 Sodium [extracellular space] + Sulfate [extracellular space] → 2 Sodium [cytosol] + Sulfate [cytosol]. SO4t4 2, encoded by WP_020085684.1.
- Spermidine [cytosol] + H+ [extracellular space] → H+ [cytosol] + Spermidine [extracellular space]. Spermidine transport out via proton antiport, no gene assigned.
- Urea [extracellular space] ⇌ Urea [cytosol]. Urea transport via facilitate diffusion, no gene assigned.
- Ornithine [extracellular space] ⇌ Ornithine [cytosol]. Ornithine transport via diffusion, encoded by WP_020086208.1.
- Ornithine [cytosol] + Putrescine [extracellular space] ⇌ Putrescine [cytosol] + Ornithine [extracellular space]. Putrescine/ornithine antiporter, encoded by WP_040498974.1.

Subsystem: Transport, extracellular